Urea cycle in Absidia repens

Class: Nitrogen metabolism. Proteins placed by automatic annotation (unreviewed entries).

Sub-pathway: L-ornithine and urea from L-arginine
Step 1 of 1: arginase (EC 3.5.3.1). Genes: BCR42DRAFT_477271 (A0A1X2IP04), BCR42DRAFT_367592 (A0A1X2IT67), BCR42DRAFT_404051 (A0A1X2IVU8)
  L-arginine + H2O = urea + L-ornithine [RHEA:20569]
